EMBL GEMs Herbaspirillum rhizosphaerae UMS 37: Fatty Acid Degradation
Organism: Herbaspirillum rhizosphaerae UMS 37
3 reactions and 6 genes.
The model file names no subsystems; reactions are grouped by the subsystem or pathway that their identifiers have in BiGG, VMH, KEGG or MetaCyc, so a group may be only a fragment of its pathway.

- Crotonoyl-CoA + H+ + NADH → Butanoyl-CoA + NAD+ in the cytosol. Acyl-CoA dehydrogenase (butanoyl-CoA) (EC 1.3.99.2), encoded by WP_050477175.1 or WP_050478784.1.
- H+ + Trans-Hex-2-enoyl-CoA + NADH → Hexanoyl-CoA (n-C6:0CoA) + NAD+ in the cytosol. Acyl-CoA dehydrogenase (hexanoyl-CoA) (EC 1.3.1.44), encoded by WP_050477957.1 or WP_050478784.1.
- ATP + CoA + Tetradecanoate (n-C14:0) → AMP + Diphosphate + Tetradecanoyl-CoA (n-C14:0CoA) in the cytosol. Fatty acid  CoA ligase  tetradecanoate, encoded by WP_050475868.1 or WP_050479524.1 or WP_083444752.1.